# Glycine, serine and threonine metabolism - Chitinophaga pinensis
KEGG pathway cpi00260
Organism: Chitinophaga pinensis (Prokaryotes > Bacteria > Bacteroidota > Chitinophaga)
The steps and any description are KEGG's general ones. This genome's genes are matched to them by orthology.
Class: Metabolism > Amino acid metabolism

Serine is derived from 3-phospho-D-glycerate, an intermediate of glycolysis, and glycine is derived from serine. Threonine is an essential amino acid, which animals cannot synthesize. In bacteria and plants, threonine is derived from aspartate.

Threonine biosynthesis, aspartate => homoserine => threonine (module M00018, complete in this genome):
1) L-Aspartate => 4-Phospho-L-aspartate. ATP + L-Aspartate <=> ADP + 4-Phospho-L-aspartate (R00480, EC 2.7.2.4). Catalysed by aspartate kinase: Cpin_3064, Cpin_6874; bifunctional aspartokinase / homoserine dehydrogenase 1: Cpin_5429.
2) 4-Phospho-L-aspartate => L-Aspartate 4-semialdehyde. L-Aspartate 4-semialdehyde + Orthophosphate + NADP+ <=> 4-Phospho-L-aspartate + NADPH + H+ (R02291, EC 1.2.1.11). Catalysed by aspartate-semialdehyde dehydrogenase: Cpin_0537.
3) L-Aspartate 4-semialdehyde <=> L-Homoserine. L-Homoserine + NAD+ <=> L-Aspartate 4-semialdehyde + NADH + H+ (R01773, EC 1.1.1.3). Catalysed by homoserine dehydrogenase: Cpin_1962; bifunctional aspartokinase / homoserine dehydrogenase 1: Cpin_5429. Alternatively: L-Homoserine + NADP+ <=> L-Aspartate 4-semialdehyde + NADPH + H+ (R01775, EC 1.1.1.3). Catalysed by homoserine dehydrogenase: Cpin_1962; bifunctional aspartokinase / homoserine dehydrogenase 1: Cpin_5429.
4) L-Homoserine => O-Phospho-L-homoserine. ATP + L-Homoserine <=> ADP + O-Phospho-L-homoserine (R01771, EC 2.7.1.39). Catalysed by homoserine kinase: Cpin_5430.
5) O-Phospho-L-homoserine => L-Threonine. O-Phospho-L-homoserine + H2O <=> L-Threonine + Orthophosphate (R01466, EC 4.2.3.1). Catalysed by threonine synthase: Cpin_5431.

Glycine cleavage system (module M00621, complete in this genome):
1) Glycine + Lipoylprotein <=> [Protein]-S8-aminomethyldihydrolipoyllysine + CO2 (R03425, EC 1.4.4.2). Catalysed by glycine cleavage system P protein (glycine dehydrogenase): Cpin_1950.
2) [Protein]-S8-aminomethyldihydrolipoyllysine + Tetrahydrofolate <=> Dihydrolipoylprotein + 5,10-Methylenetetrahydrofolate + Ammonia (R04125, EC 2.1.2.10). Catalysed by glycine cleavage system T protein (aminomethyltransferase): Cpin_0599.
3) Dihydrolipoylprotein => Lipoylprotein. Dihydrolipoylprotein + NAD+ <=> Lipoylprotein + NADH + H+ (R03815, EC 1.8.1.4). Catalysed by dihydrolipoyl dehydrogenase: Cpin_6263, Cpin_7124.
4) From the substrate of step 2: Glycine + Tetrahydrofolate => Ammonia + 5,10-Methylenetetrahydrofolate. Glycine + Tetrahydrofolate + NAD+ <=> 5,10-Methylenetetrahydrofolate + Ammonia + CO2 + NADH + H+ (R01221, EC 1.4.1.27). Catalysed by glycine cleavage system P protein (glycine dehydrogenase): Cpin_1950; dihydrolipoyl dehydrogenase: Cpin_6263, Cpin_7124; glycine cleavage system T protein (aminomethyltransferase): Cpin_0599; glycine cleavage system H protein: Cpin_0436.

Serine biosynthesis, glycerate-3P => serine (module M00020, partly present):
1) 3-Phospho-D-glycerate <=> 3-Phosphonooxypyruvate. 3-Phospho-D-glycerate + NAD+ <=> 3-Phosphonooxypyruvate + NADH + H+ (R01513, EC 1.1.1.95). Catalysed by D-3-phosphoglycerate dehydrogenase / 2-oxoglutarate reductase: Cpin_1239, Cpin_3752.
2) 3-Phosphonooxypyruvate <=> O-Phospho-L-serine. O-Phospho-L-serine + 2-Oxoglutarate <=> 3-Phosphonooxypyruvate + L-Glutamate (R04173, EC 2.6.1.52). Catalysed by phosphoserine aminotransferase: Cpin_1139.
3) O-Phospho-L-serine => L-Serine. Reaction R00582. No gene is listed for this step.

Cysteine biosynthesis, homocysteine + serine => cysteine (module M00338, partly present):
1) L-Serine + L-Homocysteine => L-Cystathionine. L-Serine + L-Homocysteine <=> L-Cystathionine + H2O (R01290, EC 4.2.1.22). Catalysed by cystathionine beta-synthase: Cpin_3667.
2) L-Cystathionine <=> L-Cysteine. L-Cystathionine + H2O <=> L-Cysteine + Ammonia + 2-Oxobutanoate (R01001, EC 4.4.1.1). Catalysed by cystathionine gamma-lyase / homocysteine desulfhydrase: Cpin_1963.

Further reactions:
  Glycine <=> L-Serine. 5,10-Methylenetetrahydrofolate + Glycine + H2O <=> Tetrahydrofolate + L-Serine (R00945, EC 2.1.2.1). Catalysed by glycine hydroxymethyltransferase: Cpin_7293.
  L-Serine => Pyruvate. L-Serine <=> Pyruvate + Ammonia (R00220, EC 4.3.1.17, 4.3.1.19). Catalysed by L-serine dehydratase: Cpin_6242; threonine dehydratase: Cpin_1924.
  L-2,4-Diaminobutanoate => 1,3-Diaminopropane. L-2,4-Diaminobutanoate <=> 1,3-Diaminopropane + CO2 (R07650, EC 4.1.1.86). Catalysed by L-2,4-diaminobutyrate decarboxylase: Cpin_2835.
  L-Threonine <=> Glycine. L-Threonine <=> Glycine + Acetaldehyde (R00751, EC 4.1.2.48). Catalysed by threonine aldolase: Cpin_6238, Cpin_7125.
  Glycine <=> L-2-Amino-3-oxobutanoic acid. Acetyl-CoA + Glycine <=> CoA + L-2-Amino-3-oxobutanoic acid (R00371, EC 2.3.1.29). Catalysed by glycine C-acetyltransferase: Cpin_0908, Cpin_1664.
  Aminoacetone => Methylglyoxal. Aminoacetone + H2O + Oxygen <=> Methylglyoxal + Ammonia + Hydrogen peroxide (R02529, EC 1.4.3.4). Catalysed by monoamine oxidase: Cpin_0081, Cpin_5977.
  Glycine <=> L-Allothreonine. L-Allothreonine <=> Glycine + Acetaldehyde (R06171, EC 4.1.2.48). Catalysed by threonine aldolase: Cpin_6238, Cpin_7125.
  L-Allothreonine => L-2-Amino-3-oxobutanoic acid. L-Allothreonine + NADP+ <=> L-2-Amino-3-oxobutanoic acid + NADPH + H+ (R10851, EC 1.1.1.381). Catalysed by 3-hydroxy acid dehydrogenase / malonic semialdehyde reductase: Cpin_6941.
  L-Threonine => 2-Oxobutanoate. L-Threonine <=> 2-Oxobutanoate + Ammonia (R00996, EC 4.3.1.19). Catalysed by threonine dehydratase: Cpin_1924.
  L-Serine => L-Cysteine. L-Serine + Hydrogen sulfide <=> L-Cysteine + H2O (R00891, EC 4.2.1.22). Catalysed by cystathionine beta-synthase: Cpin_3667.
  L-Serine => Phosphatidylserine. CDP-diacylglycerol + L-Serine <=> CMP + Phosphatidylserine (R01800, EC 2.7.8.8). Catalysed by CDP-diacylglycerol---serine O-phosphatidyltransferase: Cpin_6928.
  L-Serine => L-Tryptophan. L-Serine + Indoleglycerol phosphate <=> L-Tryptophan + D-Glyceraldehyde 3-phosphate + H2O (R02722, EC 4.2.1.20). Catalysed by tryptophan synthase alpha chain: Cpin_1828; tryptophan synthase beta chain: Cpin_1827.
  D-Glycerate => 2-Phospho-D-glycerate. D-Glycerate + ATP <=> 2-Phospho-D-glycerate + ADP (R08572, EC 2.7.1.165). Catalysed by glycerate 2-kinase: Cpin_1502.
  2-Phospho-D-glycerate <=> 3-Phospho-D-glycerate (R01518, EC 5.4.2.12). Catalysed by 2,3-bisphosphoglycerate-independent phosphoglycerate mutase: Cpin_0475.

Modules complete in this genome:
  Threonine biosynthesis, aspartate => homoserine => threonine (M00018)
  Glycine cleavage system (M00621)
